Maturity onset diabetes of the young - Mustela lutreola (European mink)
KEGG pathway mlk04950
Organism: Mustela lutreola (European mink) (Eukaryotes > Animals > Mammals > Carnivora)
Genes are placed on KEGG's reference pathway by orthology. The organism may not use every step.
Class: Human Diseases > Endocrine and metabolic disease

Interactions and regulation (reference wiring, genes placed by orthology)
HHEX acts indirectly on PDX1.
PDX1 induces expression of NR5A2.
MNX1 acts indirectly on PDX1.
ONECUT1 induces expression of PDX1.
ONECUT1 induces expression of HNF1B and NEUROG3.
NEUROG3 induces expression of NKX2-2, PAX6, PAX4 and NEUROD1.
NKX2-2 acts indirectly on NKX6-1.
HES1 inhibits NEUROG3.
FOXA2 induces expression of PDX1.
PDX1 induces expression of NKX6-1 and HNF4A.
HNF4A induces expression of PKLR and SLC2A2.
MAFA induces expression of PDX1 and INS.
PAX6 induces expression of PDX1, IAPP and INS.
HNF1A induces expression of HNF4A, HNF4G and FOXA3.
NKX2-2 induces expression of INS and IAPP.
NEUROD1 induces expression of INS and IAPP.

Genes
INS (131817733): insulin isoform X1 [K04526]
HES1 (131824711): transcription factor HES-1 [K06054]
HNF4A (131807593): hepatocyte nuclear factor 4-alpha isoform X1 [K07292]
SLC2A2 (131824869): solute carrier family 2, facilitated glucose transporter member 2 [K07593]
PDX1 (131813756): pancreas/duodenum homeobox protein 1 [K07594]
MAFA (131827773): transcription factor MafA [K07595]
HHEX (131828651): hematopoietically-expressed homeobox protein HHEX [K08024]
MNX1 (131829997): motor neuron and pancreas homeobox protein 1 [K08025]
ONECUT1 (131836306): hepatocyte nuclear factor 6 isoform X1 [K08026]
NR5A2 (131814838): nuclear receptor subfamily 5 group A member 2 isoform X1 [K08027]
NEUROG3 (131830326): neurogenin-3 [K08028]
NKX2-2 (131808205): homeobox protein Nkx-2.2 [K08029]
NKX6-1 (131819764): homeobox protein Nkx-6.1 [K08030]
PAX6 (131810852): paired box protein Pax-6 isoform X1 [K08031]
PAX4 (131830212): paired box protein Pax-4 [K08032]
NEUROD1 (131827020): neurogenic differentiation factor 1 [K08033]
HNF1B (131815679): hepatocyte nuclear factor 1-beta isoform X1 [K08034]
FOXA2 (131808214): hepatocyte nuclear factor 3-beta isoform X1 [K08035]
HNF1A (131811154): hepatocyte nuclear factor 1-alpha isoform X1 [K08036]
HNF4G (131826691): hepatocyte nuclear factor 4-gamma isoform X1 [K08037]
FOXA3 (131818630): hepatocyte nuclear factor 3-gamma [K08038]
IAPP (131838979): islet amyloid polypeptide [K08039]
BHLHA15 (131819733): class A basic helix-loop-helix protein 15 [K08040]
PKLR (131814944): pyruvate kinase PKLR isoform X1 [K12406; EC 2.7.1.40]
RFX6 (131833181): DNA-binding protein RFX6 [K19521]
